Organism: Hanseniaspora osmophila. Proteins placed by automatic annotation (unreviewed entries).

Sub-pathway: D-glyceraldehyde 3-phosphate and glycerone phosphate from D-glucose
Step 1 of 4: hexokinase (EC 2.7.1.1). Genes: AWRI3579_g4387 (A0A1E5R224)
  a D-hexose + ATP = a D-hexose 6-phosphate + ADP + H(+) [RHEA:22740]
  D-fructose + ATP = D-fructose 6-phosphate + ADP + H(+) [RHEA:16125]
Step 2 of 4: glucose-6-phosphate isomerase (EC 5.3.1.9). Genes: pgi (AWRI3579_g3295, A0A1E5R866)
  alpha-D-glucose 6-phosphate = beta-D-fructose 6-phosphate [RHEA:11816]
Step 3 of 4: 6-phosphofructokinase (EC 2.7.1.11). Genes: AWRI3579_g1735 (A0A1E5RFS2), AWRI3579_g1080 (A0A1E5RGJ9)
  beta-D-fructose 6-phosphate + ATP = beta-D-fructose 1,6-bisphosphate + ADP + H(+) [RHEA:16109]
Step 4 of 4: fructose-bisphosphate aldolase (EC 4.1.2.13). Genes: AWRI3579_g1332 (A0A1E5RH50)
  beta-D-fructose 1,6-bisphosphate = D-glyceraldehyde 3-phosphate + dihydroxyacetone phosphate [RHEA:14729]

Sub-pathway: D-glyceraldehyde 3-phosphate from glycerone phosphate
Step 1 of 1: triose-phosphate isomerase (EC 5.3.1.1). Genes: AWRI3579_g4249 (A0A1E5R1J7)
  D-glyceraldehyde 3-phosphate = dihydroxyacetone phosphate [RHEA:18585]

Sub-pathway: pyruvate from D-glyceraldehyde 3-phosphate
Step 1 of 5: glyceraldehyde-3-phosphate dehydrogenase (phosphorylating) (EC 1.2.1.12); glyceraldehyde-3-phosphate dehydrogenase (NAD(P)(+)) (phosphorylating) (EC 1.2.1.59). Genes: AWRI3579_g4507 (A0A1E5R0S7), AWRI3579_g3868 (A0A1E5R2P6)
  D-glyceraldehyde 3-phosphate + phosphate + NAD(+) = (2R)-3-phospho-glyceroyl phosphate + NADH + H(+) [RHEA:10300]
Step 3 of 5: phosphoglycerate mutase (2,3-diphosphoglycerate-dependent) (EC 5.4.2.11); phosphoglycerate mutase (2,3-diphosphoglycerate-independent) (EC 5.4.2.12). Genes: AWRI3579_g3894 (A0A1E5R1Y5), AWRI3579_g3704 (A0A1E5R587)
  (2R)-2-phosphoglycerate = (2R)-3-phosphoglycerate [RHEA:15901]
Step 4 of 5: phosphopyruvate hydratase (EC 4.2.1.11). Genes: AWRI3579_g1057 (A0A1E5RH10), AWRI3579_g1051 (A0A1E5RH46)
  (2R)-2-phosphoglycerate = phosphoenolpyruvate + H2O [RHEA:10164]
Step 5 of 5: pyruvate kinase (EC 2.7.1.40). Genes: AWRI3579_g2204 (A0A1E5RFS0)
  pyruvate + ATP = phosphoenolpyruvate + ADP + H(+) [RHEA:18157]

Not placed at a step:
Other members. Genes: AWRI3579_g1633 (A0A1E5RI09)

Pathway: glycolysis (carbohydrate degradation) in Hanseniaspora osmophila.
